Lipopolysaccharide biosynthesis - Xanthomonas albilineans
KEGG pathway xal00540
Organism: Xanthomonas albilineans (Prokaryotes > Bacteria > other Gammaproteobacteria > Xanthomonas)
Projected from a reference pathway through KEGG orthologs, so not all of it need apply to this organism.
Class: Metabolism > Glycan biosynthesis and metabolism

Lipopolysaccharide (LPS) is the major component of the outer membrane of Gram-negative bacteria consisting of three domains: a hydrophobic anchor called lipid A, a non-repeating core oligosaccharide (OS) and a repetitive glycan polymer called O-antigen or O-polysaccharide (O-PS). The enzymes for the biosynthesis of lipid A are well conserved among Gram-negative bacterial species. The core OS connecting lipid A with O-antigen is divided into inner and outer parts. Five core types, K-12 and R1-R4, are identified in Escherichia coli, with the common inner part composed of Kdo (ketodeoxyoctulosonic acid) and Hep (heptose) residues and the outer part made of various sugar residues. O-antigen is the most variable part used for serotyping of pathogenic Escherichia coli, where about 170 types are known. All three domains are involved in toxicity, pathogenicity, antimicrobial resistance and other activities.

## KDO2-lipid A biosynthesis, Raetz pathway, LpxL-LpxM type (module M00060, partly present)
Step 1: UDP-N-acetyl-alpha-D-glucosamine => UDP-3-O-(3-hydroxytetradecanoyl)-N-acetylglucosamine. (3R)-3-Hydroxytetradecanoyl-[acyl-carrier protein] + UDP-N-acetyl-alpha-D-glucosamine <=> Acyl-carrier protein + UDP-3-O-(3-hydroxytetradecanoyl)-N-acetylglucosamine (R04567, EC 2.3.1.129). Catalysed by UDP-N-acetylglucosamine acyltransferase: lpxA (XALC_2037).
Step 2: UDP-3-O-(3-hydroxytetradecanoyl)-N-acetylglucosamine => UDP-3-O-(3-hydroxytetradecanoyl)-D-glucosamine. UDP-3-O-(3-hydroxytetradecanoyl)-N-acetylglucosamine + H2O <=> UDP-3-O-(3-hydroxytetradecanoyl)-D-glucosamine + Acetate (R04587, EC 3.5.1.108). Catalysed by UDP-3-O-[3-hydroxymyristoyl] N-acetylglucosamine deacetylase: lpxC (XALC_2808).
Step 3: UDP-3-O-(3-hydroxytetradecanoyl)-D-glucosamine => UDP-2,3-bis(3-hydroxytetradecanoyl)glucosamine. UDP-3-O-(3-hydroxytetradecanoyl)-D-glucosamine + (3R)-3-Hydroxytetradecanoyl-[acyl-carrier protein] <=> UDP-2,3-bis(3-hydroxytetradecanoyl)glucosamine + Acyl-carrier protein (R04550, EC 2.3.1.191). Catalysed by UDP-3-O-[3-hydroxymyristoyl] glucosamine N-acyltransferase: lpxD (XALC_2035).
Step 4: UDP-2,3-bis(3-hydroxytetradecanoyl)glucosamine => Lipid X. UDP-2,3-bis(3-hydroxytetradecanoyl)glucosamine + H2O <=> UMP + Lipid X (R04549, EC 3.6.1.54). Catalysed by UDP-2,3-diacylglucosamine hydrolase: lpxH (XALC_0569).
Step 5: UDP-2,3-bis(3-hydroxytetradecanoyl)glucosamine + Lipid X => Lipid A disaccharide. UDP-2,3-bis(3-hydroxytetradecanoyl)glucosamine + Lipid X <=> UDP + Lipid A disaccharide (R04606, EC 2.4.1.182). Catalysed by lipid-A-disaccharide synthase: lpxB (XALC_2038).
Step 6: Lipid A disaccharide => 2,3,2'3'-Tetrakis(3-hydroxytetradecanoyl)-D-glucosaminyl-1,6-beta-D-glucosamine 1,4'-bisphosphate. ATP + Lipid A disaccharide <=> ADP + 2,3,2'3'-Tetrakis(3-hydroxytetradecanoyl)-D-glucosaminyl-1,6-beta-D-glucosamine 1,4'-bisphosphate (R04657, EC 2.7.1.130). Catalysed by tetraacyldisaccharide 4'-kinase: lpxK (XALC_1814).
Step 7: 2,3,2'3'-Tetrakis(3-hydroxytetradecanoyl)-D-glucosaminyl-1,6-beta-D-glucosamine 1,4'-bisphosphate => 3-Deoxy-D-manno-octulosonyl-lipid IV(A). 2,3,2'3'-Tetrakis(3-hydroxytetradecanoyl)-D-glucosaminyl-1,6-beta-D-glucosamine 1,4'-bisphosphate + CMP-3-deoxy-D-manno-octulosonate <=> 3-Deoxy-D-manno-octulosonyl-lipid IV(A) + CMP (R04658, EC 2.4.99.12). Catalysed by 3-deoxy-D-manno-octulosonic-acid transferase: waaA (XALC_0746).
Step 8: 3-Deoxy-D-manno-octulosonyl-lipid IV(A) => KDO2-lipid IVA. 3-Deoxy-D-manno-octulosonyl-lipid IV(A) + CMP-3-deoxy-D-manno-octulosonate <=> KDO2-lipid IVA + CMP (R05074, EC 2.4.99.13). Catalysed by 3-deoxy-D-manno-octulosonic-acid transferase: waaA.
Step 9: KDO2-lipid IVA => Lauroyl-KDO2-lipid IV(A). Dodecanoyl-[acyl-carrier protein] + KDO2-lipid IVA <=> Lauroyl-KDO2-lipid IV(A) + Acyl-carrier protein (R05146, EC 2.3.1.241). Catalysed by Kdo2-lipid IVA lauroyltransferase/acyltransferase: waaM (XALC_0745), HtrB (XALC_2848).
Step 10: Lauroyl-KDO2-lipid IV(A) => KDO2-lipid A. Reaction R05075. No gene is listed for this step.

## Further reactions
1-Dephospho-KDO2-lipid A => 1-PEtN-KDO2-lipid A. Phosphatidylethanolamine + 1-Dephospho-KDO2-lipid A <=> Diacylglycerol + 1-PEtN-KDO2-lipid A (R12202, EC 2.7.8.43). Catalysed by lipid A ethanolaminephosphotransferase: XALC_0888.
3-Deoxy-D-manno-octulosonyl-lipid IV(A) => 4-O-Phospho-alpha-Kdo-(2->6)-lipid IVA. 3-Deoxy-D-manno-octulosonyl-lipid IV(A) + ATP <=> 4-O-Phospho-alpha-Kdo-(2->6)-lipid IVA + ADP (R09767, EC 2.7.1.166). Catalysed by 3-deoxy-D-manno-octulosonic acid kinase: kdkA (XALC_0604).
KDO2-lipid A => KDO2-lipid A 1-(2-aminoethyl diphosphate). Phosphatidylethanolamine + KDO2-lipid A <=> Diacylglycerol + KDO2-lipid A 1-(2-aminoethyl diphosphate) (R11555, EC 2.7.8.43). Catalysed by lipid A ethanolaminephosphotransferase: XALC_0888.
KDO2-lipid A 1-(2-aminoethyl diphosphate) => KDO2-lipid A 1,4'-bis(2-aminoethyl diphosphate). Phosphatidylethanolamine + KDO2-lipid A 1-(2-aminoethyl diphosphate) <=> Diacylglycerol + KDO2-lipid A 1,4'-bis(2-aminoethyl diphosphate) (R11557, EC 2.7.8.43). Catalysed by lipid A ethanolaminephosphotransferase: XALC_0888.
KDO2-lipid A => (S)-2-Hydroxymyristate-modified lipid A. KDO2-lipid A + 2-Oxoglutarate + Oxygen <=> (S)-2-Hydroxymyristate-modified lipid A + Succinate + CO2 (R12210, EC 1.14.11.-). Catalysed by beta-hydroxylase: XALC_2107.
D-Arabinose 5-phosphate => 3-Deoxy-D-manno-octulosonate 8-phosphate. 3-Deoxy-D-manno-octulosonate 8-phosphate + Orthophosphate <=> Phosphoenolpyruvate + D-Arabinose 5-phosphate + H2O (R03254, EC 2.5.1.55). Catalysed by 2-dehydro-3-deoxyphosphooctonate aldolase (KDO 8-P synthase): kdsA (XALC_1150).
3-Deoxy-D-manno-octulosonate 8-phosphate => 3-Deoxy-D-manno-octulosonate. 3-Deoxy-D-manno-octulosonate 8-phosphate + H2O <=> 3-Deoxy-D-manno-octulosonate + Orthophosphate (R03350, EC 3.1.3.45). Catalysed by 3-deoxy-D-manno-octulosonate 8-phosphate phosphatase (KDO 8-P phosphatase): kdsC (XALC_2136).
3-Deoxy-D-manno-octulosonate => CMP-3-deoxy-D-manno-octulosonate. CTP + 3-Deoxy-D-manno-octulosonate <=> Diphosphate + CMP-3-deoxy-D-manno-octulosonate (R03351, EC 2.7.7.38). Catalysed by 3-deoxy-manno-octulosonate cytidylyltransferase (CMP-KDO synthetase): kdsB (XALC_1813).
Octadecanoyl-[acyl-carrier protein] + H. pylori KDO2-lipid IVA <=> Stearoyl-KDO2-lipid IVA + Acyl-carrier protein (R12193, EC 2.3.1.-). Catalysed by Kdo2-lipid IVA lauroyltransferase/acyltransferase: waaM, HtrB.
D-Arabinose 5-phosphate <=> D-Ribulose 5-phosphate (R01530, EC 5.3.1.13). Catalysed by arabinose-5-phosphate isomerase: XALC_2135.
3-Deoxy-D-manno-octulosonyl-lipid IV(A) + CMP-3-deoxy-D-manno-octulosonate <=> Di[3-deoxy-D-manno-octulosonyl]-lipid IV(A) + CMP (R06285, EC 2.4.99.13). Catalysed by 3-deoxy-D-manno-octulosonic-acid transferase: waaA.

## Other genes on the map
XALC_2853: putative o-antigen polymerase protein [K02847; EC 2.4.99.26]
